Organism: Cardamine hirsuta
Source: MapMan bin assignment (PLAZA 5.0)

Genes assigned to this bin (2):
- CARHR066880
- CARHR260420

MapMan bin: Cell cycle organisation > mitosis and meiosis > chromosome segregation > centromere assembly and maintenance > centromere maintenance factor (GIP)
Identifier: 13.3.2.2.2
Parent bin: Cell cycle organisation > mitosis and meiosis > chromosome segregation > centromere assembly and maintenance
